CDP-diacylglycerol biosynthesis in Solilutibacter tolerans

Class: Phospholipid metabolism. Proteins placed by automatic annotation (unreviewed entries).

Sub-pathway: CDP-diacylglycerol from sn-glycerol 3-phosphate
Step 1 of 3: glycerol-3-phosphate 1-O-acyltransferase (EC 2.3.1.15). Genes: plsB (SAMN05421546_1098, A0A1N6RUI9)
  sn-glycerol 3-phosphate + an acyl-CoA = a 1-acyl-sn-glycero-3-phosphate + CoA [RHEA:15325]
Step 3 of 3: phosphatidate cytidylyltransferase (EC 2.7.7.41). Genes: SAMN05421546_0477 (A0A1N6P3W9)
  a 1,2-diacyl-sn-glycero-3-phosphate + CTP + H(+) = a CDP-1,2-diacyl-sn-glycerol + diphosphate [RHEA:16229]
